MapMan bin: Protein modification > phosphorylation > protein aspartate phosphatase superfamily > FCP phosphatase families > subcluster D phosphatase
Species: Aquilegia oxysepala
Database: MapMan bin assignment (PLAZA 5.0)
Identifier: 18.4.26.1.2
Parent bin: Protein modification > phosphorylation > protein aspartate phosphatase superfamily > FCP phosphatase families

Genes assigned to this bin (1):
- Aqoxy1G01935
